Pathway: Porphyrin metabolism - Symmachiella dynata
KEGG pathway sdyn00860
Organism: Symmachiella dynata (Prokaryotes > Bacteria > Planctomycetota > Symmachiella)
The steps and any description are KEGG's general ones. This genome's genes are matched to them by orthology.
Class: Metabolism > Metabolism of cofactors and vitamins

Porphyrins are a group of chemical compounds with the backbone ring structure consisting of four linked pyrrole units. Metal complexes of porphyrins, as well as those of corrinoids with the one-carbon shorter ring structure, play important biological roles. They include iron-containing heme, magnesium-containing chlorophyll, nickel-containing coenzyme F430 and cobalt-containing cobamide (such as vitamin B12 coenzyme) as shown in this map.

Heme biosynthesis, plants and bacteria, glutamate => heme (module M00121, partly present)
(1) L-Glutamate => L-Glutamyl-tRNA(Glu). Reaction R05578. No gene is listed for this step.
(2) L-Glutamyl-tRNA(Glu) => (S)-4-Amino-5-oxopentanoate. L-Glutamyl-tRNA(Glu) + NADPH + H+ <=> (S)-4-Amino-5-oxopentanoate + tRNA(Glu) + NADP+ (R04109, EC 1.2.1.70). Catalysed by glutamyl-tRNA reductase: hemA (Mal52_53240).
(3) (S)-4-Amino-5-oxopentanoate => 5-Aminolevulinate. 5-Aminolevulinate <=> (S)-4-Amino-5-oxopentanoate (R02272, EC 5.4.3.8). Catalysed by glutamate-1-semialdehyde 2,1-aminomutase: hemL_1 (Mal52_02830), hemL_2 (Mal52_11990), hemL_3 (Mal52_41900), kat (Mal52_44420), hemL_4 (Mal52_56260).
(4) 5-Aminolevulinate => Porphobilinogen. 2 5-Aminolevulinate <=> Porphobilinogen + 2 H2O (R00036, EC 4.2.1.24). Catalysed by porphobilinogen synthase: hemB (Mal52_39780).
(5) Porphobilinogen => Hydroxymethylbilane. 4 Porphobilinogen + H2O <=> Hydroxymethylbilane + 4 Ammonia (R00084, EC 2.5.1.61). Catalysed by hydroxymethylbilane synthase: hemC (Mal52_16900).
(6) Hydroxymethylbilane => Uroporphyrinogen III. Hydroxymethylbilane <=> Uroporphyrinogen III + H2O (R03165, EC 4.2.1.75). Catalysed by uroporphyrinogen III methyltransferase / synthase: nasF (Mal52_49750).
(7) Uroporphyrinogen III => Coproporphyrinogen III. Uroporphyrinogen III <=> Coproporphyrinogen III + 4 CO2 (R03197, EC 4.1.1.37). Catalysed by uroporphyrinogen decarboxylase: hemE (Mal52_35580).
(8) Coproporphyrinogen III => Protoporphyrinogen IX. Reaction R03220 or R06895. No gene is listed for this step.
(9) Protoporphyrinogen IX => Protoporphyrin. Protoporphyrinogen IX + 3 Oxygen <=> Protoporphyrin + 3 Hydrogen peroxide (R03222, EC 1.3.3.4). Catalysed by protoporphyrinogen/coproporphyrinogen III oxidase: hemY (Mal52_35590).
(10) Protoporphyrin => Heme. Protoporphyrin + Fe2+ <=> Heme + 2 H+ (R00310, EC 4.98.1.1). Catalysed by protoporphyrin/coproporphyrin ferrochelatase: hemH (Mal52_38700).

Heme biosynthesis, bacteria, glutamyl-tRNA => coproporphyrin III => heme (module M00926, partly present)
(1) L-Glutamyl-tRNA(Glu) => (S)-4-Amino-5-oxopentanoate. Reaction R04109 (hemA), as in step 2 of module M00121.
(2) (S)-4-Amino-5-oxopentanoate => 5-Aminolevulinate. Reaction R02272 (hemL_1, hemL_2, hemL_3, kat, hemL_4), as in step 3 of module M00121.
(3) 5-Aminolevulinate => Porphobilinogen. Reaction R00036 (hemB), as in step 4 of module M00121.
(4) Porphobilinogen => Hydroxymethylbilane. Reaction R00084 (hemC), as in step 5 of module M00121.
(5) Hydroxymethylbilane => Uroporphyrinogen III. Reaction R03165 (nasF), as in step 6 of module M00121.
(6) Uroporphyrinogen III => Coproporphyrinogen III. Reaction R03197 (hemE), as in step 7 of module M00121.
(7) Coproporphyrinogen III => Coproporphyrin III. Coproporphyrinogen III + 3 Oxygen <=> Coproporphyrin III + 3 Hydrogen peroxide (R04178, EC 1.3.3.15). Catalysed by protoporphyrinogen/coproporphyrinogen III oxidase: hemY.
(8) Coproporphyrin III => Fe-coproporphyrin III. Fe-coproporphyrin III + 2 H+ <=> Coproporphyrin III + Fe2+ (R11329, EC 4.99.1.9). Catalysed by protoporphyrin/coproporphyrin ferrochelatase: hemH.
(9) Fe-coproporphyrin III => Heme. Reaction R11522. No gene is listed for this step.

Siroheme biosynthesis, glutamyl-tRNA => siroheme (module M00846, partly present)
(1) L-Glutamyl-tRNA(Glu) => (S)-4-Amino-5-oxopentanoate. Reaction R04109 (hemA), as in step 2 of module M00121.
(2) (S)-4-Amino-5-oxopentanoate => 5-Aminolevulinate. Reaction R02272 (hemL_1, hemL_2, hemL_3, kat, hemL_4), as in step 3 of module M00121.
(3) 5-Aminolevulinate => Porphobilinogen. Reaction R00036 (hemB), as in step 4 of module M00121.
(4) Porphobilinogen => Hydroxymethylbilane. Reaction R00084 (hemC), as in step 5 of module M00121.
(5) Hydroxymethylbilane => Uroporphyrinogen III. Reaction R03165 (nasF), as in step 6 of module M00121.
(6) Uroporphyrinogen III => Precorrin 2. 2 S-Adenosyl-L-methionine + Uroporphyrinogen III <=> 2 S-Adenosyl-L-homocysteine + Precorrin 2 (R03194, EC 2.1.1.107). Catalysed by uroporphyrinogen III methyltransferase / synthase: nasF.
(7) Precorrin 2 => Sirohydrochlorin. Reaction R03947. No gene is listed for this step.
(8) Sirohydrochlorin => Siroheme. Siroheme + 2 H+ <=> Fe2+ + Sirohydrochlorin (R02864, EC 4.99.1.4). Catalysed by sirohydrochlorin ferrochelatase: cbiX (Mal52_37680).

Further reactions
* Uroporphyrinogen I => Coproporphyrinogen I. Uroporphyrinogen I <=> Coproporphyrinogen I + 4 CO2 (R04972, EC 4.1.1.37). Catalysed by uroporphyrinogen decarboxylase: hemE.
* Fe2+ => Fe3+. Oxygen + 4 Fe2+ + 4 H+ <=> 4 Fe3+ + 2 H2O (R00078, EC 1.16.3.1). Catalysed by bacterioferritin: Mal52_03000, bfr_1 (Mal52_12180), bfr_2 (Mal52_26750).
* Heme => Heme O. Heme + H2O + trans,trans-Farnesyl diphosphate <=> Heme O + Diphosphate (R07411, EC 2.5.1.141). Catalysed by heme o synthase: ctaB1 (Mal52_21650).
* Heme O => Heme A. Heme O + H2O + 2 Acceptor <=> Heme A + 2 Reduced acceptor (R07412, EC 1.17.99.9). Catalysed by heme a synthase: ctaA (Mal52_21660).
